RNA processing > RNA 3'-end processing > mRNA polyadenylation > Cleavage and Polyadenylation Specificity Factor (CPSF) complex > component CPSF100/Ydh1
Tripterygium wilfordii, MapMan bin assignment (PLAZA 5.0)

Identifier: 16.3.1.2.2
Parent bin: RNA processing > RNA 3'-end processing > mRNA polyadenylation > Cleavage and Polyadenylation Specificity Factor (CPSF) complex

Genes assigned to this bin (1):
- TWI34G0379
